# Nutrient uptake > nitrogen assimilation > nitrate uptake system > nitrate transporter (NRT2)

Organism: Tripterygium wilfordii
Source: MapMan bin assignment (PLAZA 5.0)

Genes assigned to this bin (4):
- TWI36G1651
- TWI75G0778
- TWI79G0609
- TWI36G0242

Identifier: 25.1.2.5
Parent bin: Nutrient uptake > nitrogen assimilation > nitrate uptake system
